A KEGG organism pathway
Organism: Notechis scutatus (mainland tiger snake) (Eukaryotes > Animals > Reptiles > Squamata)
Derived from the reference map by orthology, which does not show that the pathway is active here.

Genes:
- EIF2S1 (113414323): eukaryotic translation initiation factor 2 subunit 1 [K03237]
- EIF2S2 (113421361): translation initiation factor 2 subunit 2 [K03238]
- EIF2B1 (113425020): translation initiation factor eIF-2B subunit alpha [K03239]
- EIF2B5 (113426227): translation initiation factor eIF-2B subunit epsilon [K03240]
- EIF2B3 (113410968): translation initiation factor eIF-2B subunit gamma isoform X1 [K03241]
- EIF2S3 (113416818): translation initiation factor 2 subunit 3 [K03242]
- EIF2B4 (113414626): translation initiation factor eIF-2B subunit delta [K03680]
- EIF2B2 (113410038): translation initiation factor eIF-2B subunit beta [K03754]
- HSPA9 (113412749): molecular chaperone DnaK [K04043]
- HSPD1 (113412381): 60 kDa heat shock protein, mitochondrial [K04077; EC 5.6.1.7]
- HSP90AA1 (113420334): molecular chaperone HtpG [K04079]
- HSP90AB1 (113421050): molecular chaperone HtpG [K04079]
- ATF4 (113432708): cyclic AMP-dependent transcription factor ATF-4 [K04374]
- DDIT3 (113416174): DNA damage-inducible transcript 3 protein isoform X1 [K04452]
- 113412558: tumor necrosis factor receptor superfamily member 10A/B [K04722]
- 113420992: tumor necrosis factor receptor superfamily member 10A/B [K04722]
- PPP1CA (113410870): serine/threonine-protein phosphatase PP1-alpha catalytic subunit [K06269; EC 3.1.3.16]
- PPP1CB (113421356): serine/threonine-protein phosphatase PP1-beta catalytic subunit isoform X1 [K06269; EC 3.1.3.16]
- PPP1CC (113424903): serine/threonine-protein phosphatase PP1-gamma catalytic subunit isoform X1 [K06269; EC 3.1.3.16]
- MTOR (113423133): serine/threonine-protein kinase mTOR [K07203; EC 2.7.11.1]
- RPTOR (113411953): regulatory-associated protein of mTOR isoform X1 [K07204]
- CHAC1 (113409988): glutathione-specific gamma-glutamylcyclotransferase 1 [K07232; EC 4.3.2.7]
- CHAC2 (113418044): glutathione-specific gamma-glutamylcyclotransferase 2 [K07232; EC 4.3.2.7]
- MLST8 (113430600): target of rapamycin complex subunit LST8 [K08266]
- DDIT4 (113421026): DNA-damage-inducible transcript 4 [K08270]
- GABARAPL1 (113417224): GABA(A) receptor-associated protein [K08341]
- GABARAPL2 (113423476): GABA(A) receptor-associated protein [K08341]
- GABARAP (113427884): GABA(A) receptor-associated protein [K08341]
- GABARAP (113429609): GABA(A) receptor-associated protein [K08341]
- LONP1 (113414185): lon protease homolog, mitochondrial [K08675; EC 3.4.21.53]
- EIF2AK3 (113420096): eukaryotic translation initiation factor 2-alpha kinase 3 isoform X1 [K08860; EC 2.7.11.1]
- ATF3 (113422158): cyclic AMP-dependent transcription factor ATF-3 [K09032]
- ATF5 (113423023): cyclic AMP-dependent transcription factor ATF-5 [K09044]
- HSPA5 (113424822): endoplasmic reticulum chaperone BiP [K09490; EC 5.6.1.10]
- TELO2 (113421866): telomere length regulation protein TEL2 homolog isoform X1 [K11137]
- AKT1S1 (113418557): proline-rich AKT1 substrate 1 [K16184]
- EIF2AK1 (113425270): eukaryotic translation initiation factor 2-alpha kinase 1 [K16194; EC 2.7.11.1]
- EIF2AK2 (113413243): interferon-induced, double-stranded RNA-activated protein kinase [K16195; EC 2.7.11.1]
- EIF2AK4 (113410121): eIF-2-alpha kinase GCN2 isoform X1 [K16196; EC 2.7.11.1]
- PPP1R15B (113418129): protein phosphatase 1 regulatory subunit 15B [K17558]
- TRIB3 (113430398): tribbles homolog 3 [K19518]
- GRB10 (113419107): growth factor receptor-bound protein 10 [K20064]
- 113422459: DEP domain-containing mTOR-interacting protein [K20402]
- DEPTOR (113427005): DEP domain-containing mTOR-interacting protein [K20402]
- TTI1 (113428058): TELO2-interacting protein 1 homolog [K20403]
- FGF21 (113418621): fibroblast growth factor 21 [K22429]
- CHCHD2 (113414690): coiled-coil-helix-coiled-coil-helix domain-containing protein 2 [K22758]
- CHCHD10 (113432238): coiled-coil-helix-coiled-coil-helix domain-containing protein 10, mitochondrial-like [K22759]
- OMA1 (113411060): metalloendopeptidase OMA1, mitochondrial [K23010; EC 3.4.24.-]

This pathway is Integrated stress response (ISR) signaling pathway - Notechis scutatus (mainland tiger snake).
KEGG pathway nss04156
Class: Cellular Processes > Cell growth and death
